Vancomycin resistance - Streptococcus infantarius subsp. infantarius
KEGG pathway sif01502
Organism: Streptococcus infantarius subsp. infantarius (Prokaryotes > Bacteria > Bacilli > Streptococcus)
Derived from the reference map by orthology, which does not show that the pathway is active here.
Class: Human Diseases > Drug resistance: antimicrobial

[Genes]
mraY (Sinf_0380): phospho-N-acetylmuramoyl-pentapeptide transferase [K01000; EC 2.7.8.13]
alr (Sinf_1612): alanine racemase [K01775; EC 5.1.1.1]
ddl (Sinf_0531): D-alanyl-D-alanine ligase [K01921; EC 6.3.2.4]
murF (Sinf_0534): UDP-N-acetylmuramoylalanyl-D-glutamyl-2,6-diaminopimelate-D-alanyl-D-alanine ligase [K01929; EC 6.3.2.10]
murG (Sinf_0476): UDP-N-acetylglucosamine-N-acetylmuramyl-(pentapeptide)pyrophosphoryl-undecaprenolN-acetylglucosamine transferase [K02563; EC 2.4.1.227]
Sinf_0266: D-alanyl-D-alanine carboxypeptidase [K07260; EC 3.4.17.14]
